Organism: Methylophaga thiooxydans DMS010. Proteins placed by automatic annotation (unreviewed entries).

Sub-pathway: CMP-3-deoxy-D-manno-octulosonate from 3-deoxy-D-manno-octulosonate and CTP
Step 1 of 1: 3-deoxy-manno-octulosonate cytidylyltransferase (EC 2.7.7.38). Genes: kdsB (MDMS009_1864, C0N6T9)
  3-deoxy-alpha-D-manno-oct-2-ulosonate + CTP = CMP-3-deoxy-beta-D-manno-octulosonate + diphosphate [RHEA:23448]

Pathway: CMP-3-deoxy-D-manno-octulosonate biosynthesis (nucleotide-sugar biosynthesis) in Methylophaga thiooxydans DMS010.
